Salicylic acid signaling

Organism: Eragrostis tef
Source: Plant Reactome R-ETE-6788019

Inferred computationally, by protein orthology, from the curated rice pathway; names of forms and residue numbers follow that pathway's proteins.

Parent pathway: Hormone signaling, transport, and metabolism

Steps (the source gives no order; links and order are inferred where one step's product is used by another):

Reaction 1: NPR1/NH1 activated by SA and Cu2+
Inputs: Cu2+ + ST + Homologues of OsNH1/NPR1 like (OS01G0194300)
Outputs: activated NPR1/NH1
Compartment: cytosol
Where:
  ST = salicylate
  Homologues of OsNH1/NPR1 like (OS01G0194300) = any of Et_3B_030902, Et_3A_026516
  activated NPR1/NH1 = complex of Cu2+, ST, Homologues of OsNH1/NPR1 like (OS01G0194300)
Leads to: step 2

Reaction 2: Nuclear uptake of activated NPR1/NH1
Inputs: activated NPR1/NH1 [cytosol]
Outputs: activated NPR1/NH1 [nucleoplasm]
Leads to: step 3

Reaction 3: TGA2/4 like binds activated NPR1/NH1
Inputs: activated NPR1/NH1 + TGA2/4 like
Outputs: TGA/activated NPR1
Compartment: nucleoplasm
Where:
  TGA2/4 like = any of Homologues of OS03G0318600, Homologues of OS01G0808100, Homologues of OS07G0687700, Homologues of OS01G0859500, Homologues of OS05G0443900, Homologues of OS11G0152700
  Homologues of OS03G0318600 = any of Et_4B_036649, Et_4A_032463
  Homologues of OS01G0808100 = any of Et_3A_025239, Et_3B_029618
  Homologues of OS07G0687700 = any of Et_5A_041998, Et_5B_044603
  Homologues of OS01G0859500 = any of Et_3A_025497, Et_3B_029850
  Homologues of OS05G0443900 = any of Et_9A_063265, Et_9B_064500
  Homologues of OS11G0152700 = any of Et_6B_048947, Et_6A_047151, Et_10A_001072, Et_10B_003221
  TGA/activated NPR1 = complex of activated NPR1/NH1, TGA2/4 like
Leads to: step 4

Reaction 4: SSN2 binds TGA/activated NPR1
Inputs: Homologues of SSN2 (Os07g0593200) + TGA/activated NPR1
Outputs: TGA/NPR1/SSN2 complex
Compartment: nucleoplasm
Where:
  Homologues of SSN2 (Os07g0593200) = any of Et_5B_044703, Et_5A_042023
  TGA/NPR1/SSN2 complex = complex of TGA/activated NPR1, Homologues of SSN2 (Os07g0593200)

Reaction 5: Transcription of WRKY 13
Outputs: Homologues of OsWRKY13
Compartment: nucleoplasm
Activators (+): Homologues of WRKY45-1 (Os05g0322900)
Where:
  Homologues of OsWRKY13 = any of Et_3A_024981, Et_3B_029374
  Homologues of WRKY45-1 (Os05g0322900) = any of Et_9A_061455, Et_9B_065756
Leads to: step 6

Reaction 6: Transcription of WRKY 45
Outputs: Homologues of WRKY45-1 (Os05g0322900)
Compartment: nucleoplasm
Inhibited by: Homologues of OsWRKY13
Leads to: step 5

Reaction 7: Cu2+ Salicylic acid activate NPR3/NPR4
Inputs: NPR3 like/NPR4 like + Cu2+ + ST
Outputs: activated NPR3/NPR4
Compartment: cytosol
Where:
  NPR3 like/NPR4 like = any of Homologues of OsNH3/OsNH2/NPR3/NPR4 Like (OS01G0767900), Homologues of OsNH3/OsNH2/NPR3/NPR4 Like (OS03G0667100)
  Homologues of OsNH3/OsNH2/NPR3/NPR4 Like (OS01G0767900) = any of Et_3B_031302, Et_3A_026927
  Homologues of OsNH3/OsNH2/NPR3/NPR4 Like (OS03G0667100) = any of Et_4A_033388, Et_4B_037567
  activated NPR3/NPR4 = complex of Cu2+, ST, NPR3 like/NPR4 like
Leads to: step 8

Reaction 8: Proteasomal degradation of OsNH1/NPR1 like
Inputs: Homologues of OsNH1/NPR1 like (OS01G0194300)
Compartment: cytosol
Activators (+): activated NPR3/NPR4

Reaction 9: SA binds and activates OsMPK6
Inputs: ST + Homologues of MPK6(Os10g0533600)
Outputs: activated MPK6
Compartment: cytosol
Where:
  Homologues of MPK6(Os10g0533600) = any of Et_1B_011707, Et_1A_006872
  activated MPK6 = complex of ST, Homologues of MPK6(Os10g0533600)
Leads to: step 10

Reaction 10: Phosphorylation of WRKY 45
Inputs: Homologues of WRKY45 (Os05g0322900)
Outputs: Phosphorylated WRKY 45
Compartment: cytosol
Activators (+): activated MPK6
Where:
  Homologues of WRKY45 (Os05g0322900) = any of Et_9A_061455, Et_9B_065756

Reaction 11: Formation of EDS1/PAD4 complex
Inputs: Homologues of PAD4/EDS1 (OS11G0195500) + Homologues of PAD4/EDS1 (Os09g0392100)
Outputs: EDS1/PAD4 complex
Compartment: cytosol
Activators (+): ST
Where:
  Homologues of PAD4/EDS1 (OS11G0195500) = any of Et_6A_047434, Et_6B_049357
  Homologues of PAD4/EDS1 (Os09g0392100) = any of Et_2A_016382, Et_2B_020461
  EDS1/PAD4 complex = complex of Homologues of PAD4/EDS1 (OS11G0195500), Homologues of PAD4/EDS1 (Os09g0392100)
Leads to: step 12

Reaction 12: Nuclear uptake of EDs1/PAD4 complex
Inputs: EDS1/PAD4 complex [cytosol]
Outputs: EDS1/PAD4 complex [nucleoplasm]

Reaction 13: Transcription of JAZ8 like
Outputs: JAZ8 like
Compartment: nucleoplasm
Where:
  JAZ8 like = any of Homologues of JAZ (Os09g0401300), Homologues of JAZ1 like (LOC_Os09g26780)
  Homologues of JAZ (Os09g0401300) = any of Et_2B_020443, Et_2A_016355
  Homologues of JAZ1 like (LOC_Os09g26780) = any of Et_2A_016226, Et_2B_022359

Reaction 14: Transcription of OSNAC4
Outputs: Homologues of OsNAC4 (Os01g0816100)
Compartment: nucleoplasm
Where:
  Homologues of OsNAC4 (Os01g0816100) = any of Et_3A_026968, Et_3B_029641

Reaction 15: Transcription of HSF1
Outputs: Homologues of HSF1 (Os04g0568700)
Compartment: nucleoplasm
Activators (+): Phosphorylated WRKY 45
Where:
  Homologues of HSF1 (Os04g0568700) = any of Et_7A_053045, Et_7B_054840

Reaction 16: SNI1 dissociates from CBNAC
Inputs: SNI1/CBNAC complex
Outputs: Homologues of CBNAC like (OS08G0157900) + Homologues of SNI1 (OS02G0312800)
Compartment: nucleoplasm
Where:
  SNI1/CBNAC complex = complex of Homologues of CBNAC like (OS08G0157900), Homologues of SNI1 (OS02G0312800)
  Homologues of CBNAC like (OS08G0157900) = any of Et_8A_056937, Et_8B_059301
  Homologues of SNI1 (OS02G0312800) = any of Et_1B_011942, Et_1A_007151

Reaction 17: proteosomal degradation of WRKY45
Inputs: Homologues of WRKY45 (Os05g0322900)
Compartment: cytosol

Reaction 18: Homologous recombination DNA repair (BRCA2A like)
Inputs: Homologues of BRCA2A like (OS01G0164800) + DNA breakage
Outputs: Homologous recombination/ DNA repair
Compartment: nucleoplasm
Where:
  Homologues of BRCA2A like (OS01G0164800) = any of Et_3A_026379, Et_3B_030732

Reaction 19: Homologous recombiantion DNA repair (RAD51)
Inputs: Homologues of RAD51 (Os12g0497300) + DNA breakage
Outputs: Homologous recombination/ DNA repair
Compartment: nucleoplasm
Activators (+): salicylate
Where:
  Homologues of RAD51 (Os12g0497300) = any of Et_10A_001877, Et_10B_003922

Genes (48): Et_10A_001072, Et_10A_001877, Et_10B_003221, Et_10B_003922, Et_1A_006872, Et_1A_007151, Et_1B_011707, Et_1B_011942, Et_2A_016226, Et_2A_016355, Et_2A_016382, Et_2B_020443, Et_2B_020461, Et_2B_022359, Et_3A_024981, Et_3A_025239, Et_3A_025497, Et_3A_026379, Et_3A_026516, Et_3A_026927, Et_3A_026968, Et_3B_029374, Et_3B_029618, Et_3B_029641, Et_3B_029850, Et_3B_030732, Et_3B_030902, Et_3B_031302, Et_4A_032463, Et_4A_033388, Et_4B_036649, Et_4B_037567, Et_5A_041998, Et_5A_042023, Et_5B_044603, Et_5B_044703, Et_6A_047151, Et_6A_047434, Et_6B_048947, Et_6B_049357, Et_7A_053045, Et_7B_054840, Et_8A_056937, Et_8B_059301, Et_9A_061455, Et_9A_063265, Et_9B_064500, Et_9B_065756